Complex: Predicted complex SLC16A13-SLC5A4
Organism: Homo sapiens
Complex Portal accession: CPX-13186

Components:
SLC16A13 (Monocarboxylate transporter 13, UniProt Q7RTY0)
SLC5A4 (Probable glucose sensor protein SLC5A4, UniProt Q9NY91)

hu.MAP: huMAP3_03566.1
Evidence: machine learning method evidence used in automatic assertion (ECO:0008004)